Pentose phosphate pathway in Lichenicola cladoniae

Class: Carbohydrate degradation. Proteins placed by automatic annotation (unreviewed entries).

Sub-pathway: D-ribose 5-phosphate from D-ribulose 5-phosphate (non-oxidative stage)
Step 1 of 1: ribose-5-phosphate isomerase (EC 5.3.1.6). Genes: rpiA (HN018_18145, A0A6M8HTZ9)
  aldehydo-D-ribose 5-phosphate = D-ribulose 5-phosphate [RHEA:14657]

Sub-pathway: D-glyceraldehyde 3-phosphate and beta-D-fructose 6-phosphate from D-ribose 5-phosphate and D-xylulose 5-phosphate (non-oxidative stage)
Step 2 of 3: transaldolase (EC 2.2.1.2). Genes: tal (HN018_18990, A0A6M8HUI4)
  D-sedoheptulose 7-phosphate + D-glyceraldehyde 3-phosphate = D-erythrose 4-phosphate + beta-D-fructose 6-phosphate [RHEA:17053]

Sub-pathway: D-ribulose 5-phosphate from D-glucose 6-phosphate (oxidative stage)
Step 1 of 3: glucose-6-phosphate dehydrogenase (NADP(+)) (EC 1.1.1.49); glucose-6-phosphate dehydrogenase [NAD(P)(+)] (EC 1.1.1.363). Genes: zwf (HN018_02635, A0A6M8HL63), zwf (HN018_13415, A0A6M8HQZ9), zwf (HN018_18980, A0A6M8HUG2), zwf (HN018_22245, A0A6M8HWM2)
  D-glucose 6-phosphate + NADP(+) = 6-phospho-D-glucono-1,5-lactone + NADPH + H(+) [RHEA:15841]
Step 2 of 3: 6-phosphogluconolactonase (EC 3.1.1.31). Genes: pgl (HN018_18965, A0A6M8HTJ8)
  6-phospho-D-glucono-1,5-lactone + H2O = 6-phospho-D-gluconate + H(+) [RHEA:12556]
Step 3 of 3: phosphogluconate dehydrogenase (NADP(+)-dependent, decarboxylating) (EC 1.1.1.44). Genes: gndA (HN018_18090, A0A6M8HTJ5)
  6-phospho-D-gluconate + NADP(+) = D-ribulose 5-phosphate + CO2 + NADPH [RHEA:10116]

Not placed at a step:
Other members. Genes: gnd (HN018_18985, A0A6M8HU98)
